Organism: Candidatus Omnitrophus magneticus. Proteins placed by automatic annotation (unreviewed entries).

Member: D-alanine--D-alanine ligase (EC 6.3.2.4). Genes: ddl (OMAG_000326, A0A0F0CR60)
  2 D-alanine + ATP = D-alanyl-D-alanine + ADP + phosphate + H(+) [RHEA:11224]
Member: UDP-N-acetylmuramate dehydrogenase (EC 1.3.1.98). Genes: murB (OMAG_000325, A0A0F0CRB3)
  UDP-N-acetyl-alpha-D-muramate + NADP(+) = UDP-N-acetyl-3-O-(1-carboxyvinyl)-alpha-D-glucosamine + NADPH + H(+) [RHEA:12248]
Member: glutamate racemase (EC 5.1.1.3). Genes: murI (OMAG_001007, A0A0F0CUJ7)
  L-glutamate = D-glutamate [RHEA:12813]
Member: UDP-N-acetylmuramoyl-L-alanine--D-glutamate ligase (EC 6.3.2.9). Genes: murD (OMAG_001567, A0A0F0CMR3)
  UDP-N-acetyl-alpha-D-muramoyl-L-alanine + D-glutamate + ATP = UDP-N-acetyl-alpha-D-muramoyl-L-alanyl-D-glutamate + ADP + phosphate + H(+) [RHEA:16429]
Member: UDP-N-acetylglucosamine 1-carboxyvinyltransferase (EC 2.5.1.7). Genes: murA (OMAG_002901, A0A0F0CJ46)
  phosphoenolpyruvate + UDP-N-acetyl-alpha-D-glucosamine = UDP-N-acetyl-3-O-(1-carboxyvinyl)-alpha-D-glucosamine + phosphate [RHEA:18681]
Member: UDP-N-acetylmuramate--L-alanine ligase (EC 6.3.2.8). Genes: murC (OMAG_000324, A0A0F0CW70)
  UDP-N-acetyl-alpha-D-muramate + L-alanine + ATP = UDP-N-acetyl-alpha-D-muramoyl-L-alanine + ADP + phosphate + H(+) [RHEA:23372]
Member: UDP-N-acetylmuramoyl-L-alanyl-D-glutamate--2,6-diaminopimelate ligase (EC 6.3.2.13). Genes: murE (OMAG_001564, A0A0F0CRC2)
  UDP-N-acetyl-alpha-D-muramoyl-L-alanyl-D-glutamate + meso-2,6-diaminopimelate + ATP = UDP-N-acetyl-alpha-D-muramoyl-L-alanyl-gamma-D-glutamyl-meso-2,6-diaminopimelate + ADP + phosphate + H(+) [RHEA:23676]
Member: UDP-N-acetylmuramoyl-tripeptide--D-alanyl-D-alanine ligase (EC 6.3.2.10). Genes: murF (OMAG_001565, A0A0F0CSZ0)
  D-alanyl-D-alanine + UDP-N-acetyl-alpha-D-muramoyl-L-alanyl-gamma-D-glutamyl-meso-2,6-diaminopimelate + ATP = UDP-N-acetyl-alpha-D-muramoyl-L-alanyl-gamma-D-glutamyl-meso-2,6-diaminopimeloyl-D-alanyl-D-alanine + ADP + phosphate + H(+) [RHEA:28374]
Member: phospho-N-acetylmuramoyl-pentapeptide-transferase (EC 2.7.8.13). Genes: mraY (OMAG_001566, A0A0F0CSQ3)
  UDP-N-acetyl-alpha-D-muramoyl-L-alanyl-gamma-D-glutamyl-meso-2,6-diaminopimeloyl-D-alanyl-D-alanine + di-trans,octa-cis-undecaprenyl phosphate = di-trans,octa-cis-undecaprenyl diphospho-N-acetyl-alpha-D-muramoyl-L-alanyl-D-glutamyl-meso-2,6-diaminopimeloyl-D-alanyl-D-alanine + UMP [RHEA:28386]
Member: undecaprenyldiphospho-muramoylpentapeptide beta-N-acetylglucosaminyltransferase (EC 2.4.1.227). Genes: murG (OMAG_000323, A0A0F0CWJ3)
  di-trans,octa-cis-undecaprenyl diphospho-N-acetyl-alpha-D-muramoyl-L-alanyl-D-glutamyl-meso-2,6-diaminopimeloyl-D-alanyl-D-alanine + UDP-N-acetyl-alpha-D-glucosamine = di-trans,octa-cis-undecaprenyl diphospho-[N-acetyl-alpha-D-glucosaminyl-(1->4)]-N-acetyl-alpha-D-muramoyl-L-alanyl-D-glutamyl-meso-2,6-diaminopimeloyl-D-alanyl-D-alanine + UDP + H(+) [RHEA:31227]
Other members. Genes: murJ (OMAG_002757, A0A0F0CJG6), OMAG_002873 (A0A0F0CPB2), OMAG_002027 (A0A0F0CRN7)

Pathway: peptidoglycan biosynthesis (cell wall biogenesis) in Candidatus Omnitrophus magneticus.
